LRP5
Organism: Bos taurus

Ligands in cell-cell communication lists:
1. APOE (Apolipoprotein E): listed by ConnectomeDB2025; inferred from the human pair; PMID 9832610
2. DKK1: listed by ConnectomeDB2025; inferred from the human pair; PMID 11448771
3. SELENOP (Selenoprotein P): listed by ConnectomeDB2025; inferred from the human pair; PMID 37166989
4. SOST (Sclerostin): listed by ConnectomeDB2025; inferred from the human pair; PMID 15778503
5. TGM2 (Protein-glutamine gamma-glutamyltransferase 2): listed by ConnectomeDB2025; inferred from the human pair; PMID 18405667
6. WNT1: listed by ConnectomeDB2025; inferred from the human pair; PMID 11336703, 33545636
7. WNT10B: listed by ConnectomeDB2025; inferred from the human pair; PMID 25802278
8. WNT16 (Protein Wnt-16): listed by ConnectomeDB2025; inferred from the human pair; PMID 26861315
9. WNT2 (Protein Wnt-2): listed by ConnectomeDB2025; inferred from the human pair; PMID 33545636
10. WNT3: listed by ConnectomeDB2025; inferred from the human pair; PMID 33236989
11. WNT3A: listed by ConnectomeDB2025; inferred from the human pair; PMID 11336703
12. WNT4: listed by ConnectomeDB2025; inferred from the human pair; PMID 31216173
13. WNT5A: listed by ConnectomeDB2025; inferred from the human pair; PMID 35295855
14. WNT7A: listed by ConnectomeDB2025; inferred from the human pair; PMID 30304675
15. WNT7B: listed by ConnectomeDB2025; inferred from the human pair; PMID 15923619, 33545636
16. WNT9A: listed by ConnectomeDB2025; inferred from the human pair; PMID 33545636
17. WNT9B: listed by ConnectomeDB2025; inferred from the human pair; PMID 22433869